Organism: Homo sapiens

Predicted complexes listed under this subunit:
- FERMT1, [this subunit] [hu.MAP]

Subunit: CACYBP